Enzyme: Ptpre
Organism: Mus musculus (translated from human by orthology)
Modification: phosphorylation
Protein name: Receptor-type tyrosine-protein phosphatase epsilon

Substrates and sites (the sources may list a subunit or partner of the modifying enzyme):
1. Insr: Tyr989 [SIGNOR; PMID 15738637]; Tyr1001 [SIGNOR; PMID 15738637]; Tyr1175 [SIGNOR; PMID 15738637]; Tyr1179 [SIGNOR; PMID 15738637]; Tyr1180 [SIGNOR; PMID 15738637]
2. Kcnb1: Tyr128 [SIGNOR; PMID 10921884]
3. Mapk1: Thr183 [SIGNOR; PMID 12754301]; Tyr185 [SIGNOR; PMID 12754301]
4. Src: Tyr529 [SIGNOR; PMID 15522235]; Tyr535 [SIGNOR; PMID 15522235]